MapMan bin: Protein biosynthesis > aminoacyl-tRNA synthetase activities > glycine-tRNA ligase
Species: Magnolia biondii
Database: MapMan bin assignment (PLAZA 5.0)
Identifier: 17.2.9
Parent bin: Protein biosynthesis > aminoacyl-tRNA synthetase activities

Genes assigned to this bin (1):
- MBI10_g44968_MAGBIO
